Pectin degradation in Bordetella genomosp. 13

Class: Glycan metabolism. Proteins placed by automatic annotation (unreviewed entries).

Other members. Genes: CAL15_19670 (A0A1W6ZG56)
